Xylan Metabolism in Capnocytophaga canimorsus Cc5
Subsystem of EMBL GEMs Capnocytophaga canimorsus Cc5, a genome-scale metabolic model of Capnocytophaga canimorsus Cc5. It holds 4 reactions and 1 gene.
The model file names no subsystems; reactions are grouped by the subsystem or pathway that their identifiers have in BiGG, VMH, KEGG or MetaCyc, so a group may be only a fragment of its pathway.

1. Alpha-glucuronidase, de-branching xylan (GLCURS1)
   H2O + Xylan (4 backbone units, 1 glcur side chain) <-> D-Glucuronate + Xylotetraose  (cytosol)

2. Exo-xylosidase (XYLOS1)
   3 H2O + Xylotetraose <-> 4 D-Xylose  (cytosol)
   Genes: WP_013997511.1

3. Exo-xylosidase (XYLOS2)
   2 H2O + Xylotriose <-> 3 D-Xylose  (cytosol)
   Genes: WP_013997511.1

4. Exo-xylosidase (XYLOS3)
   H2O + Xylobiose <-> 2 D-Xylose  (cytosol)
   Genes: WP_013997511.1